Organism: Sporomusa termitida. Proteins placed by automatic annotation (unreviewed entries).

Sub-pathway: (S)-dihydroorotate from bicarbonate
Step 1 of 3: carbamoyl-phosphate synthase (glutamine-hydrolyzing) (EC 6.3.5.5); glutaminase (EC 3.5.1.2). Genes: carA_2 (SPTER_23420, A0A517DUG7)
  hydrogencarbonate + L-glutamine + 2 ATP + H2O = carbamoyl phosphate + L-glutamate + 2 ADP + phosphate + 2 H(+) [RHEA:18633]
  L-glutamine + H2O = L-glutamate + NH4(+) [RHEA:15889]
Step 1 of 3: carbamoyl-phosphate synthase (glutamine-hydrolyzing) (EC 6.3.5.5); carbamoyl-phosphate synthase (ammonia) (EC 6.3.4.16). Genes: carB (SPTER_23410, A0A517DUF4)
  hydrogencarbonate + L-glutamine + 2 ATP + H2O = carbamoyl phosphate + L-glutamate + 2 ADP + phosphate + 2 H(+) [RHEA:18633]
  hydrogencarbonate + NH4(+) + 2 ATP = carbamoyl phosphate + 2 ADP + phosphate + 2 H(+) [RHEA:18029]
Step 2 of 3: aspartate carbamoyltransferase (EC 2.1.3.2). Genes: pyrB (SPTER_23440, A0A517DUF5)
  carbamoyl phosphate + L-aspartate = N-carbamoyl-L-aspartate + phosphate + H(+) [RHEA:20013]
Step 3 of 3: dihydroorotase (EC 3.5.2.3). Genes: pyrC (SPTER_23430, A0A517DUF8)
  (S)-dihydroorotate + H2O = N-carbamoyl-L-aspartate + H(+) [RHEA:24296]

Sub-pathway: UMP from orotate
Step 1 of 2: orotate phosphoribosyltransferase (EC 2.4.2.10). Genes: pyrE (SPTER_23370, A0A517DUN1)
  orotidine 5'-phosphate + diphosphate = orotate + 5-phospho-alpha-D-ribose 1-diphosphate [RHEA:10380]
Step 2 of 2: orotidine-5'-phosphate decarboxylase (EC 4.1.1.23). Genes: pyrF (SPTER_23380, A0A517DUG1)
  orotidine 5'-phosphate + H(+) = UMP + CO2 [RHEA:11596]

Not placed at a step:
Member. Genes: pyrD (SPTER_23390, A0A517DUK8)
  (S)-dihydroorotate + A = orotate + AH2 [RHEA:18073]
Other members. Genes: pyrK_2 (SPTER_23400, A0A517DUG8)

Pathway: UMP biosynthesis via de novo pathway (pyrimidine metabolism) in Sporomusa termitida.
